Pathway: Benzoate degradation - Polaribacter litorisediminis
KEGG pathway plit00362
Organism: Polaribacter litorisediminis (Prokaryotes > Bacteria > Bacteroidota > Polaribacter)
Genes are placed on KEGG's reference pathway by orthology. The organism may not use every step.
Class: Metabolism > Xenobiotics biodegradation and metabolism

## Reactions
* 4-Hydroxy-2-oxopentanoate => Acetaldehyde + Pyruvate. Acetaldehyde + Pyruvate <=> 4-Hydroxy-2-oxopentanoate (R00750, EC 4.1.3.39). Catalysed by 4-hydroxy 2-oxovalerate aldolase: K8354_09775.
* 2-Hydroxymuconate semialdehyde => 2-Hydroxymuconate. 2-Hydroxymuconate semialdehyde + NAD+ + H2O <=> 2-Hydroxymuconate + NADH + H+ (R02762, EC 1.2.1.85). Catalysed by aminomuconate-semialdehyde/2-hydroxymuconate-6-semialdehyde dehydrogenase: K8354_01550.
* 3-Oxoadipyl-CoA => Succinyl-CoA + Acetyl-CoA. Succinyl-CoA + Acetyl-CoA <=> CoA + 3-Oxoadipyl-CoA (R00829, EC 2.3.1.16). Catalysed by acetyl-CoA acyltransferase: K8354_10185.
* 3-Hydroxypimeloyl-CoA => 3-Oxopimeloyl-CoA. 3-Hydroxypimeloyl-CoA + NAD+ <=> 3-Oxopimeloyl-CoA + NADH + H+ (R05305, EC 1.1.1.35). Catalysed by 3-hydroxyacyl-CoA dehydrogenase: K8354_10180.
* 3-Oxopimeloyl-CoA => Glutaryl-CoA. 3-Oxopimeloyl-CoA + CoA <=> Glutaryl-CoA + Acetyl-CoA (R05586, EC 2.3.1.16). Catalysed by acetyl-CoA acyltransferase: K8354_10185.
* Glutaryl-CoA => Crotonoyl-CoA. Glutaryl-CoA + Electron-transferring flavoprotein <=> Crotonoyl-CoA + Reduced electron-transferring flavoprotein + CO2 (R02488, EC 1.3.8.6). Catalysed by glutaryl-CoA dehydrogenase: K8354_18385.
* (S)-3-Hydroxybutanoyl-CoA => Acetoacetyl-CoA. (S)-3-Hydroxybutanoyl-CoA + NADP+ <=> Acetoacetyl-CoA + NADPH + H+ (R01976, EC 1.1.1.157). Catalysed by 3-hydroxybutyryl-CoA dehydrogenase: K8354_05485.
* Acetoacetyl-CoA => Acetyl-CoA. 2 Acetyl-CoA <=> CoA + Acetoacetyl-CoA (R00238, EC 2.3.1.16, 2.3.1.9). Catalysed by acetyl-CoA C-acetyltransferase: K8354_02165; acetyl-CoA acyltransferase: K8354_10185.
